AGORA2 Terrisporobacter glycolicus ERR2221120: Exchange/demand reaction
Organism: Terrisporobacter glycolicus ERR2221120
144 reactions and 115 genes.

1. Demand for ATP, Cytosolic (DM_atp_c_)
   ATP + Water => ADP + proton + hydrogenphosphate  (cytosol)

2. DNA replication (dreplication)
   => DNA replication  (cytosol)
   Genes: (ERR2221120.contigs.RAST.CDS.867 or ERR2221120.contigs.RAST.CDS.3816) and ERR2221120.contigs.RAST.CDS.3127 and unknown gene and ERR2221120.contigs.RAST.CDS.212 and ERR2221120.contigs.RAST.CDS.1940 and ERR2221120.contigs.RAST.CDS.1890 and ERR2221120.contigs.RAST.CDS.3149 and unknown gene and ERR2221120.contigs.RAST.CDS.7 and ERR2221120.contigs.RAST.CDS.216 and ERR2221120.contigs.RAST.CDS.3539 and ERR2221120.contigs.RAST.CDS.1996 and unknown genes and ERR2221120.contigs.RAST.CDS.3287 and ERR2221120.contigs.RAST.CDS.3126 and unknown gene and ERR2221120.contigs.RAST.CDS.215 and ERR2221120.contigs.RAST.CDS.1843 and ERR2221120.contigs.RAST.CDS.3200 and (ERR2221120.contigs.RAST.CDS.713 or ERR2221120.contigs.RAST.CDS.2045 or ERR2221120.contigs.RAST.CDS.232 or ERR2221120.contigs.RAST.CDS.906) and ERR2221120.contigs.RAST.CDS.211 and (ERR2221120.contigs.RAST.CDS.1733 or ERR2221120.contigs.RAST.CDS.1972 or ERR2221120.contigs.RAST.CDS.3120)

3. Protein biosynthesis (pbiosynthesis)
   => Protein biosynthesis  (cytosol)
   Genes: ERR2221120.contigs.RAST.CDS.3520 and ERR2221120.contigs.RAST.CDS.300 and ERR2221120.contigs.RAST.CDS.66 and ERR2221120.contigs.RAST.CDS.59 and ERR2221120.contigs.RAST.CDS.54 and ERR2221120.contigs.RAST.CDS.398 and ERR2221120.contigs.RAST.CDS.3109 and ERR2221120.contigs.RAST.CDS.543 and ERR2221120.contigs.RAST.CDS.38 and ERR2221120.contigs.RAST.CDS.44 and ERR2221120.contigs.RAST.CDS.412 and ERR2221120.contigs.RAST.CDS.70 and ERR2221120.contigs.RAST.CDS.68 and ERR2221120.contigs.RAST.CDS.548 and ERR2221120.contigs.RAST.CDS.2052 and ERR2221120.contigs.RAST.CDS.3192 and ERR2221120.contigs.RAST.CDS.649 and ERR2221120.contigs.RAST.CDS.852 and ERR2221120.contigs.RAST.CDS.233 and ERR2221120.contigs.RAST.CDS.3576 and ERR2221120.contigs.RAST.CDS.61 and ERR2221120.contigs.RAST.CDS.292 and ERR2221120.contigs.RAST.CDS.3538 and ERR2221120.contigs.RAST.CDS.1879 and ERR2221120.contigs.RAST.CDS.62 and ERR2221120.contigs.RAST.CDS.67 and ERR2221120.contigs.RAST.CDS.72 and ERR2221120.contigs.RAST.CDS.71 and ERR2221120.contigs.RAST.CDS.399 and (ERR2221120.contigs.RAST.CDS.2762 or ERR2221120.contigs.RAST.CDS.411) and ERR2221120.contigs.RAST.CDS.1808 and ERR2221120.contigs.RAST.CDS.65 and ERR2221120.contigs.RAST.CDS.554 and ERR2221120.contigs.RAST.CDS.3506 and ERR2221120.contigs.RAST.CDS.3196 and ERR2221120.contigs.RAST.CDS.57 and ERR2221120.contigs.RAST.CDS.74 and ERR2221120.contigs.RAST.CDS.542 and ERR2221120.contigs.RAST.CDS.73 and ERR2221120.contigs.RAST.CDS.854 and (ERR2221120.contigs.RAST.CDS.2494 or ERR2221120.contigs.RAST.CDS.46) and ERR2221120.contigs.RAST.CDS.547 and ERR2221120.contigs.RAST.CDS.64 and ERR2221120.contigs.RAST.CDS.3285 and ERR2221120.contigs.RAST.CDS.394 and ERR2221120.contigs.RAST.CDS.1852 and ERR2221120.contigs.RAST.CDS.3140 and ERR2221120.contigs.RAST.CDS.139 and (ERR2221120.contigs.RAST.CDS.853 or ERR2221120.contigs.RAST.CDS.1102) and ERR2221120.contigs.RAST.CDS.58 and ERR2221120.contigs.RAST.CDS.3507 and ERR2221120.contigs.RAST.CDS.3574 and unknown gene and ERR2221120.contigs.RAST.CDS.63 and ERR2221120.contigs.RAST.CDS.3562 and ERR2221120.contigs.RAST.CDS.56 and ERR2221120.contigs.RAST.CDS.231 and ERR2221120.contigs.RAST.CDS.3306 and ERR2221120.contigs.RAST.CDS.1902 and ERR2221120.contigs.RAST.CDS.237 and (ERR2221120.contigs.RAST.CDS.650 or ERR2221120.contigs.RAST.CDS.855) and ERR2221120.contigs.RAST.CDS.48 and ERR2221120.contigs.RAST.CDS.69 and ERR2221120.contigs.RAST.CDS.55 and ERR2221120.contigs.RAST.CDS.49 and ERR2221120.contigs.RAST.CDS.2038 and ERR2221120.contigs.RAST.CDS.403 and ERR2221120.contigs.RAST.CDS.3264 and ERR2221120.contigs.RAST.CDS.3314 and ERR2221120.contigs.RAST.CDS.217 and ERR2221120.contigs.RAST.CDS.39 and ERR2221120.contigs.RAST.CDS.539 and ERR2221120.contigs.RAST.CDS.47 and ERR2221120.contigs.RAST.CDS.60 and ERR2221120.contigs.RAST.CDS.397 and ERR2221120.contigs.RAST.CDS.393 and ERR2221120.contigs.RAST.CDS.3275

4. RNA transcription (rtranscription)
   => RNA transcription  (cytosol)
   Genes: ERR2221120.contigs.RAST.CDS.396 and unknown gene and ERR2221120.contigs.RAST.CDS.3117 and unknown genes and ERR2221120.contigs.RAST.CDS.45 and (ERR2221120.contigs.RAST.CDS.162 or ERR2221120.contigs.RAST.CDS.866) and ERR2221120.contigs.RAST.CDS.3202 and ERR2221120.contigs.RAST.CDS.218 and unknown gene and ERR2221120.contigs.RAST.CDS.395 and (ERR2221120.contigs.RAST.CDS.3240 or ERR2221120.contigs.RAST.CDS.3377) and ERR2221120.contigs.RAST.CDS.3193

Boundary reactions, cytosol, leaves the system: 4-Hydroxy-benzyl alcohol; 5-deoxyribose; Hydroquinone; Biotin.

Boundary reactions, cytosol, both ways: 4,5-dihydroxy-2,3-pentanedione; Produced biomass; Peptidoglycan polymer (n-1 subunits).

Boundary reactions, extracellular space, both ways: 1,2-Diacyl-sn-glycerol (dioctadecanoyl, n-C18:0); meso-2,6-Diaminoheptanedioate; L-cysteate(1-); Acetate; Acetaldehyde; N-acetyl-D-glucosamine; Adenosine; Adenosylcobalamin; D-alanine; L-alanine; L-alanyl-L-aspartate; L-alanyl-L-glutamine; L-alanyl-L-glutamate; L-alanylglycine; L-alanyl-L-histidine; L-alanyl-L-leucine; L-alanyl-L-threonine; L-arabinose; Arbutin; L-arginine; Arsenobetaine; arsenite; arsenate; Biotin; butanesulfonate; calcium(2+); Cob(I)alamin; Cob(II)alamin; Cadmium; cellobiose; L-cysteinylglycine; Chloride; Carbon dioxide; Co2+; chromate; Cu2+; Cytidine; 2-deoxyadenosine; Deoxycytidine; Deoxyguanosine; Deoxyinosine; 2-deoxy-D-ribose; Deoxyuridine; ethanesulfonate; Ethanol; Fe2+; Fe3+; Ferrichrome; Formate; D-Fructose; Fumarate; galactitol; D-Glucosamine; glycolaldehyde; D-glucose; L-glutamate; Glycyl-L-asparagine; Glycyl-L-aspartate; glycine betaine; Glycerol; Gly-Cys; Glycyl-L-glutamine; Glycyl-L-glutamate; Glycylleucine; Glycyl-L-methionine; Glycylphenylalanine; Glycylproline; Glycyl-L-tyrosine; proton; Hydrogen; Water; hexanesulfonate; Hg2+; Hypoxanthine; L-isoleucine; Inosine; Isethionic acid; Isobutyrate, 2-Methylpropanoate; Isocaproate; Isovalerate, 3-Methylbutanoate; potassium; L-lactate; L-leucine; Maltose; D-Mannose; D-Methionine; L-methionine; L-methionyl-L-alanine; L-methionine-R-sulfoxide; L-Methionine Sulfoxide; magnesium; Mn2+; D-Mannitol; Molybdate; 3-(n-Morpholino)Propanesulfonic Acid; Menaquinone 7; methanesulfonate; Sodium; Ammonium; O2; Ornithine; Lead; L-phenylalanine; Protoheme; hydrogenphosphate; Propionate; Propanal; 1-Propanol; L-proline; Putrescine; D-ribose; Riboflavin; Salicin; D-glucitol; L-serine; Siroheme; sulfate; Spermidine; Succinate; Sucrose; sulfoacetate; Taurine; Thiamin; L-threonine; Thymidine; Trehalose; L-tryptophan; L-tyrosine; uracil; Uridine; L-valine; aldehydo-D-xylose; Zinc.

Genes: ERR2221120.contigs.RAST.CDS.867, ERR2221120.contigs.RAST.CDS.3816, ERR2221120.contigs.RAST.CDS.3127, ERR2221120.contigs.RAST.CDS.212, ERR2221120.contigs.RAST.CDS.1940, ERR2221120.contigs.RAST.CDS.1890, ERR2221120.contigs.RAST.CDS.3149, ERR2221120.contigs.RAST.CDS.7, ERR2221120.contigs.RAST.CDS.216, ERR2221120.contigs.RAST.CDS.3539, ERR2221120.contigs.RAST.CDS.1996, ERR2221120.contigs.RAST.CDS.3287, ERR2221120.contigs.RAST.CDS.3126, ERR2221120.contigs.RAST.CDS.215, ERR2221120.contigs.RAST.CDS.1843, ERR2221120.contigs.RAST.CDS.3200, ERR2221120.contigs.RAST.CDS.713, ERR2221120.contigs.RAST.CDS.2045, ERR2221120.contigs.RAST.CDS.232, ERR2221120.contigs.RAST.CDS.906, ERR2221120.contigs.RAST.CDS.211, ERR2221120.contigs.RAST.CDS.1733, ERR2221120.contigs.RAST.CDS.1972, ERR2221120.contigs.RAST.CDS.3120, ERR2221120.contigs.RAST.CDS.3520, ERR2221120.contigs.RAST.CDS.300, ERR2221120.contigs.RAST.CDS.66, ERR2221120.contigs.RAST.CDS.59, ERR2221120.contigs.RAST.CDS.54, ERR2221120.contigs.RAST.CDS.398, ERR2221120.contigs.RAST.CDS.3109, ERR2221120.contigs.RAST.CDS.543, ERR2221120.contigs.RAST.CDS.38, ERR2221120.contigs.RAST.CDS.44, ERR2221120.contigs.RAST.CDS.412, ERR2221120.contigs.RAST.CDS.70, ERR2221120.contigs.RAST.CDS.68, ERR2221120.contigs.RAST.CDS.548, ERR2221120.contigs.RAST.CDS.2052, ERR2221120.contigs.RAST.CDS.3192, ERR2221120.contigs.RAST.CDS.649, ERR2221120.contigs.RAST.CDS.852, ERR2221120.contigs.RAST.CDS.233, ERR2221120.contigs.RAST.CDS.3576, ERR2221120.contigs.RAST.CDS.61, ERR2221120.contigs.RAST.CDS.292, ERR2221120.contigs.RAST.CDS.3538, ERR2221120.contigs.RAST.CDS.1879, ERR2221120.contigs.RAST.CDS.62, ERR2221120.contigs.RAST.CDS.67, ERR2221120.contigs.RAST.CDS.72, ERR2221120.contigs.RAST.CDS.71, ERR2221120.contigs.RAST.CDS.399, ERR2221120.contigs.RAST.CDS.2762, ERR2221120.contigs.RAST.CDS.411, ERR2221120.contigs.RAST.CDS.1808, ERR2221120.contigs.RAST.CDS.65, ERR2221120.contigs.RAST.CDS.554, ERR2221120.contigs.RAST.CDS.3506, ERR2221120.contigs.RAST.CDS.3196, ERR2221120.contigs.RAST.CDS.57, ERR2221120.contigs.RAST.CDS.74, ERR2221120.contigs.RAST.CDS.542, ERR2221120.contigs.RAST.CDS.73, ERR2221120.contigs.RAST.CDS.854, ERR2221120.contigs.RAST.CDS.2494, ERR2221120.contigs.RAST.CDS.46, ERR2221120.contigs.RAST.CDS.547, ERR2221120.contigs.RAST.CDS.64, ERR2221120.contigs.RAST.CDS.3285, ERR2221120.contigs.RAST.CDS.394, ERR2221120.contigs.RAST.CDS.1852, ERR2221120.contigs.RAST.CDS.3140, ERR2221120.contigs.RAST.CDS.139, ERR2221120.contigs.RAST.CDS.853, ERR2221120.contigs.RAST.CDS.1102, ERR2221120.contigs.RAST.CDS.58, ERR2221120.contigs.RAST.CDS.3507, ERR2221120.contigs.RAST.CDS.3574, ERR2221120.contigs.RAST.CDS.63, ERR2221120.contigs.RAST.CDS.3562, ERR2221120.contigs.RAST.CDS.56, ERR2221120.contigs.RAST.CDS.231, ERR2221120.contigs.RAST.CDS.3306, ERR2221120.contigs.RAST.CDS.1902, ERR2221120.contigs.RAST.CDS.237, ERR2221120.contigs.RAST.CDS.650, ERR2221120.contigs.RAST.CDS.855, ERR2221120.contigs.RAST.CDS.48, ERR2221120.contigs.RAST.CDS.69, ERR2221120.contigs.RAST.CDS.55, ERR2221120.contigs.RAST.CDS.49, ERR2221120.contigs.RAST.CDS.2038, ERR2221120.contigs.RAST.CDS.403, ERR2221120.contigs.RAST.CDS.3264, ERR2221120.contigs.RAST.CDS.3314, ERR2221120.contigs.RAST.CDS.217, ERR2221120.contigs.RAST.CDS.39, ERR2221120.contigs.RAST.CDS.539, ERR2221120.contigs.RAST.CDS.47, ERR2221120.contigs.RAST.CDS.60, ERR2221120.contigs.RAST.CDS.397, ERR2221120.contigs.RAST.CDS.393, ERR2221120.contigs.RAST.CDS.3275, ERR2221120.contigs.RAST.CDS.396, ERR2221120.contigs.RAST.CDS.3117, ERR2221120.contigs.RAST.CDS.45, ERR2221120.contigs.RAST.CDS.162, ERR2221120.contigs.RAST.CDS.866, ERR2221120.contigs.RAST.CDS.3202, ERR2221120.contigs.RAST.CDS.218, ERR2221120.contigs.RAST.CDS.395, ERR2221120.contigs.RAST.CDS.3240, ERR2221120.contigs.RAST.CDS.3377, ERR2221120.contigs.RAST.CDS.3193